EMBL GEMs Thermodesulforhabdus norvegica DSM 9990: Transport, Inner Membrane
Organism: Thermodesulforhabdus norvegica DSM 9990
92 reactions and 43 genes.
The model file names no subsystems; reactions are grouped by the subsystem or pathway that their identifiers have in BiGG, VMH, KEGG or MetaCyc, so a group may be only a fragment of its pathway.

- 1,2-Diacyl-sn-glycerol (ditetradecanoyl, n-C14:0) [periplasm] -> 1,2-Diacyl-sn-glycerol (ditetradecanoyl, n-C14:0) [cytosol]. 1,2 diacylglycerol transport via flipping (periplasm to cytoplasm, n-C14:0), no gene assigned.
- 1,2-Diacyl-sn-glycerol (ditetradec-7-enoyl, n-C14:1) [periplasm] -> 1,2-Diacyl-sn-glycerol (ditetradec-7-enoyl, n-C14:1) [cytosol]. 1,2 diacylglycerol transport via flipping (periplasm to cytoplasm, n-C14:1), no gene assigned.
- 1,2-Diacyl-sn-glycerol (dihexadecanoyl, n-C16:0) [periplasm] -> 1,2-Diacyl-sn-glycerol (dihexadecanoyl, n-C16:0) [cytosol]. 1,2 diacylglycerol transport via flipping (periplasm to cytoplasm, n-C16:0), no gene assigned.
- 1,2-Diacyl-sn-glycerol (dihexadec-9-enoyl, n-C16:1) [periplasm] -> 1,2-Diacyl-sn-glycerol (dihexadec-9-enoyl, n-C16:1) [cytosol]. 1,2 diacylglycerol transport via flipping (periplasm to cytoplasm, n-C16:1), no gene assigned.
- 2-Acyl-sn-glycero-3-phosphoethanolamine (n-C12:0) [periplasm] -> 2-Acyl-sn-glycero-3-phosphoethanolamine (n-C12:0) [cytosol]. 2-Acyl-sn-glycero-3-phosphoethanolamine (n-C12:0) transporter via facilitated diffusion (periplasm), no gene assigned.
- 2-Acyl-sn-glycero-3-phosphoethanolamine (n-C14:0) [periplasm] -> 2-Acyl-sn-glycero-3-phosphoethanolamine (n-C14:0) [cytosol]. 2-Acyl-sn-glycero-3-phosphoethanolamine (n-C14:0) transporter via facilitated diffusion (periplasm), no gene assigned.
- 2-Acyl-sn-glycero-3-phosphoethanolamine (n-C14:1) [periplasm] -> 2-Acyl-sn-glycero-3-phosphoethanolamine (n-C14:1) [cytosol]. 2-Acyl-sn-glycero-3-phosphoethanolamine (n-C14:1) transporter via facilitated diffusion (periplasm), no gene assigned.
- 2-Acyl-sn-glycero-3-phosphoethanolamine (n-C16:0) [periplasm] -> 2-Acyl-sn-glycero-3-phosphoethanolamine (n-C16:0) [cytosol]. 2-Acyl-sn-glycero-3-phosphoethanolamine (n-C16:0) transporter via facilitated diffusion (periplasm), no gene assigned.
- 2-Acyl-sn-glycero-3-phosphoethanolamine (n-C18:0) [periplasm] -> 2-Acyl-sn-glycero-3-phosphoethanolamine (n-C18:0) [cytosol]. 2-Acyl-sn-glycero-3-phosphoethanolamine (n-C18:0) transporter via facilitated diffusion (periplasm), no gene assigned.
- 2-Acyl-sn-glycero-3-phosphoethanolamine (n-C18:1) [periplasm] -> 2-Acyl-sn-glycero-3-phosphoethanolamine (n-C18:1) [cytosol]. 2-Acyl-sn-glycero-3-phosphoethanolamine (n-C18:1) transporter via facilitated diffusion (periplasm), no gene assigned.
- H+ [periplasm] + 3-Methylbutanoic acid [periplasm] -> H+ [cytosol] + 3-Methylbutanoic acid [cytosol]. H+/Isovalerate symport (periplasm), no gene assigned.
- Acetoacetate [periplasm] + H+ [periplasm] <-> Acetoacetate [cytosol] + H+ [cytosol]. Acetoacetate transport via proton symport  (periplasm), encoded by WP_093396376.1.
- Acetate [periplasm] + H+ [periplasm] <-> Acetate [cytosol] + H+ [cytosol]. Acetate reversible transport via proton symport (periplasm), no gene assigned.
- Adenosine [periplasm] + H+ [periplasm] <-> Adenosine [cytosol] + H+ [cytosol]. Adenosine transport in via proton symport (periplasm), no gene assigned.
- ATP [cytosol] + H2O [cytosol] + D-Alanyl-D-alanine [periplasm] -> ADP [cytosol] + D-Alanyl-D-alanine [cytosol] + H+ [cytosol] + Phosphate [cytosol]. D-alanyl-D-alanine (DalaDala) transport via ABC system (periplasm), encoded by WP_093396127.1 and WP_093396129.1 and WP_093396130.1 and WP_093396132.1 and WP_093396133.1.
- ATP [cytosol] + H2O [cytosol] + L-Arginine [periplasm] -> ADP [cytosol] + L-Arginine [cytosol] + H+ [cytosol] + Phosphate [cytosol]. L-arginine transport via ABC system (periplasm) (EC 3.6.3.21), encoded by WP_093395178.1 and WP_093395180.1 and WP_093395181.1 and WP_093395183.1.
- Arsenite [cytosol] + Sodium [periplasm] -> Sodium [cytosol] + Arsenite [periplasm]. Arsenite transporter via sodium antiport (periplasm), encoded by WP_093396325.1.
- ATP [cytosol] + H2O [cytosol] + L-Aspartate [periplasm] -> ADP [cytosol] + L-Aspartate [cytosol] + H+ [cytosol] + Phosphate [cytosol]. L-aspartate transport via ABC system (periplasm) (EC 3.6.3.21), encoded by WP_093395178.1 and WP_093395180.1 and WP_093395181.1 and WP_093395183.1.
- H+ [periplasm] + Butanol [periplasm] <-> H+ [cytosol] + Butanol [cytosol]. Butanol transport via proton symport (periplasm), no gene assigned.
- Butyrate (n-C4:0) [periplasm] + H+ [periplasm] <-> Butyrate (n-C4:0) [cytosol] + H+ [cytosol]. Butyrate transport via proton symport, reversible (periplasm), encoded by WP_093396376.1.
- ATP [cytosol] + H2O [cytosol] + Cys-Gly [periplasm] -> ADP [cytosol] + Cys-Gly [cytosol] + H+ [cytosol] + Phosphate [cytosol]. L-Cysteinylglycine (Cys-Gly) transport via ABC system (periplasm), encoded by WP_093396127.1 and WP_093396129.1 and WP_093396130.1 and WP_093396132.1 and WP_093396133.1.
- CO2 [periplasm] <-> CO2 [cytosol]. CO2 transporter via diffusion (periplasm), spontaneous (no gene).
- Ethanol [periplasm] <-> Ethanol [cytosol]. Ethanol reversible transport via diffusion (periplasm), spontaneous (no gene).
- GTP [cytosol] + H2O [cytosol] + Fe2+ [periplasm] -> Fe2+ [cytosol] + GDP [cytosol] + H+ [cytosol] + Phosphate [cytosol]. Iron (II) transport via ABC system (GTP) (periplasm), encoded by WP_093395974.1.
- GTP [cytosol] + H2O [cytosol] + Fe3+ [periplasm] -> Fe3+ [cytosol] + GDP [cytosol] + H+ [cytosol] + Phosphate [cytosol]. Iron (III) transport via ABC system (GTP) (periplasm), encoded by WP_093395974.1.
- D-Galacturonate [periplasm] + H+ [periplasm] <-> D-Galacturonate [cytosol] + H+ [cytosol]. D-galacturonate transport via proton symport, reversible (periplasm), no gene assigned.
- ATP [cytosol] + H2O [cytosol] + L-Glutamate [periplasm] -> ADP [cytosol] + L-Glutamate [cytosol] + H+ [cytosol] + Phosphate [cytosol]. L-glutamate transport via ABC system (periplasm) (EC 3.6.3.21), encoded by WP_093395178.1 and WP_093395180.1 and WP_093395181.1 and WP_093395183.1.
- Phosphate [cytosol] + Glycerol 3-phosphate [periplasm] -> Glycerol 3-phosphate [cytosol] + Phosphate [periplasm]. Glycerol-3-phosphate : phosphate antiporter (periplasm), no gene assigned.
- Glycerol [cytosol] <-> Glycerol [periplasm]. Glycerol transport via channel (periplasm), spontaneous (no gene).
- ATP [cytosol] + H2O [cytosol] + Reduced glutathione [periplasm] -> ADP [cytosol] + Reduced glutathione [cytosol] + H+ [cytosol] + Phosphate [cytosol]. Reduced glutathione via ABC system (periplasm), encoded by (WP_093393659.1 and WP_093394965.1 and WP_093394967.1 and WP_093394968.1) or (WP_093394964.1 and WP_093394965.1 and WP_093394967.1 and WP_093394968.1).
- Guanine [periplasm] <-> Guanine [cytosol]. Guanine transport via diffusion (periplasm), no gene assigned.
- H2O [periplasm] <-> H2O [cytosol]. H2O transport via diffusion (periplasm), spontaneous (no gene).
- H2 [periplasm] <-> H2 [cytosol]. Hydrogen transport diffusion (periplasm), spontaneous (no gene).
- H+ [periplasm] + Hexanoate (n-C6:0) [periplasm] <-> H+ [cytosol] + Hexanoate (n-C6:0) [cytosol]. Hexanoate transport via proton symport, reversible (periplasm), encoded by WP_093396376.1.
- ATP [cytosol] + H2O [cytosol] + L-Histidine [periplasm] -> ADP [cytosol] + H+ [cytosol] + L-Histidine [cytosol] + Phosphate [cytosol]. L-histidine transport via ABC system (periplasm) (EC 3.6.3.21), encoded by WP_093395178.1 and WP_093395180.1 and WP_093395181.1 and WP_093395183.1.
- Hypoxanthine [periplasm] <-> Hypoxanthine [cytosol]. Hypoxanthine transport (periplasm), no gene assigned.
- ATP [cytosol] + H2O [cytosol] + L-Isoleucine [periplasm] -> ADP [cytosol] + H+ [cytosol] + L-Isoleucine [cytosol] + Phosphate [cytosol]. L-isoleucine transport via ABC system (periplasm), encoded by (WP_093395178.1 and WP_093395180.1 and WP_093395181.1 and WP_093395183.1) or (WP_093393370.1 and WP_093396118.1 and WP_093396119.1 and WP_093396121.1 and WP_093396122.1).
- ATP [cytosol] + H2O [cytosol] + KDO(2)-lipid IV(A) [cytosol] -> ADP [cytosol] + H+ [cytosol] + Phosphate [cytosol] + KDO(2)-lipid IV(A) [periplasm]. KDO(2)-lipid IV A transport via ABC system (periplasm), encoded by WP_093392490.1 or WP_093395327.1.
- ATP [cytosol] + H2O [cytosol] + L-Leucine [periplasm] -> ADP [cytosol] + H+ [cytosol] + L-Leucine [cytosol] + Phosphate [cytosol]. L-leucine transport via ABC system (periplasm), encoded by (WP_093393370.1 and WP_093393372.1 and WP_093393374.1 and WP_093395263.1) or (WP_093395178.1 and WP_093395180.1 and WP_093395181.1 and WP_093395183.1) or (WP_093393369.1 and WP_093393370.1 and WP_093393372.1 and WP_093393374.1 and WP_093396436.1) or (WP_093393370.1 and WP_093396118.1 and WP_093396119.1 and WP_093396121.1 and WP_093396122.1).
- ATP [cytosol] + H2O [cytosol] + L-Lysine [periplasm] -> ADP [cytosol] + H+ [cytosol] + L-Lysine [cytosol] + Phosphate [cytosol]. L-lysine transport via ABC system (periplasm) (EC 3.6.3.21), no gene assigned.
- Methanol [periplasm] <-> Methanol [cytosol]. Methanol reversible transport via diffusion (periplasm), spontaneous (no gene).
- ATP [cytosol] + H2O [cytosol] + L-Methionine [periplasm] -> ADP [cytosol] + H+ [cytosol] + L-Methionine [cytosol] + Phosphate [cytosol]. L-methionine transport via ABC system (periplasm), encoded by WP_093395178.1 and WP_093395180.1 and WP_093395181.1 and WP_093395183.1.
- ATP [cytosol] + H2O [cytosol] + Methanesulfonate [periplasm] -> ADP [cytosol] + H+ [cytosol] + Methanesulfonate [cytosol] + Phosphate [cytosol]. Methanesulfonate transport via ABC system (periplasm), no gene assigned.
- Nitrogen [periplasm] <-> Nitrogen [cytosol]. Nitrogen exchange, diffusion (periplasm), no gene assigned.
- Potassium [cytosol] + Ammonium [periplasm] -> Ammonium [cytosol] + Potassium [periplasm]. Ammonium transport out via K+ antiport (periplasm), encoded by WP_093395976.1.
- Formate [cytosol] + Oxalate [periplasm] <-> Oxalate [cytosol] + Formate [periplasm]. Oxalate:Formate antiporter (periplasm), encoded by WP_093392994.1.
- ATP [cytosol] + H2O [cytosol] + 1,2-didodecanoyl-sn-glycerol 3-phosphate [cytosol] -> ADP [cytosol] + H+ [cytosol] + Phosphate [cytosol] + 1,2-didodecanoyl-sn-glycerol 3-phosphate [periplasm]. Phosphatidate transport via ABC system (n-C12:0, periplasm), encoded by WP_093392490.1 or WP_093395327.1.
- ATP [cytosol] + H2O [cytosol] + 1,2-ditetradecanoyl-sn-glycerol 3-phosphate [cytosol] -> ADP [cytosol] + H+ [cytosol] + Phosphate [cytosol] + 1,2-ditetradecanoyl-sn-glycerol 3-phosphate [periplasm]. Phosphatidate transport via ABC system (n-C14:0, periplasm), encoded by WP_093392490.1 or WP_093395327.1.
- ATP [cytosol] + H2O [cytosol] + 1,2-ditetradec-7-enoyl-sn-glycerol 3-phosphate [cytosol] -> ADP [cytosol] + H+ [cytosol] + Phosphate [cytosol] + 1,2-ditetradec-7-enoyl-sn-glycerol 3-phosphate [periplasm]. Phosphatidate transport via ABC system (n-C14:1, periplasm), encoded by WP_093392490.1 or WP_093395327.1.
- ATP [cytosol] + H2O [cytosol] + 1,2-dihexadecanoyl-sn-glycerol 3-phosphate [cytosol] -> ADP [cytosol] + H+ [cytosol] + Phosphate [cytosol] + 1,2-dihexadecanoyl-sn-glycerol 3-phosphate [periplasm]. Phosphatidate transport via ABC system (n-C16:0, periplasm), encoded by WP_093392490.1 or WP_093395327.1.
- ATP [cytosol] + H2O [cytosol] + 1,2-dihexadec-9-enoyl-sn-glycerol 3-phosphate [cytosol] -> ADP [cytosol] + H+ [cytosol] + Phosphate [cytosol] + 1,2-dihexadec-9-enoyl-sn-glycerol 3-phosphate [periplasm]. Phosphatidate transport via ABC system (n-C16:1, periplasm), encoded by WP_093392490.1 or WP_093395327.1.
- ATP [cytosol] + H2O [cytosol] + 1,2-dioctadecanoyl-sn-glycerol 3-phosphate [cytosol] -> ADP [cytosol] + H+ [cytosol] + Phosphate [cytosol] + 1,2-dioctadecanoyl-sn-glycerol 3-phosphate [periplasm]. Phosphatidate transport via ABC system (n-C18:0, periplasm), encoded by WP_093392490.1 or WP_093395327.1.
- ATP [cytosol] + H2O [cytosol] + 1,2-dioctadec-11-enoyl-sn-glycerol 3-phosphate [cytosol] -> ADP [cytosol] + H+ [cytosol] + Phosphate [cytosol] + 1,2-dioctadec-11-enoyl-sn-glycerol 3-phosphate [periplasm]. Phosphatidate transport via ABC system (n-C18:1, periplasm), encoded by WP_093392490.1 or WP_093395327.1.
- ATP [cytosol] + H2O [cytosol] + Phosphatidylethanolamine (didodecanoyl, n-C12:0) [cytosol] -> ADP [cytosol] + H+ [cytosol] + Phosphate [cytosol] + Phosphatidylethanolamine (didodecanoyl, n-C12:0) [periplasm]. Phosphatidylethanolamine transport via ABC system (n-C12:0, periplasm), encoded by WP_093392490.1 or WP_093395327.1 or WP_093396292.1.
- ATP [cytosol] + H2O [cytosol] + Phosphatidylethanolamine (ditetradecanoyl, n-C14:0) [cytosol] -> ADP [cytosol] + H+ [cytosol] + Phosphate [cytosol] + Phosphatidylethanolamine (ditetradecanoyl, n-C14:0) [periplasm]. Phosphatidylethanolamine transport via ABC system (n-C14:0, periplasm), encoded by WP_093392490.1 or WP_093395327.1.
- ATP [cytosol] + H2O [cytosol] + Phosphatidylethanolamine (ditetradec-7-enoyl, n-C14:1) [cytosol] -> ADP [cytosol] + H+ [cytosol] + Phosphate [cytosol] + Phosphatidylethanolamine (ditetradec-7-enoyl, n-C14:1) [periplasm]. Phosphatidylethanolamine transport via ABC system (n-C14:1, periplasm), encoded by WP_093392490.1 or WP_093395327.1.
- ATP [cytosol] + H2O [cytosol] + Phosphatidylethanolamine (dihexadecanoyl, n-C16:0) [cytosol] -> ADP [cytosol] + H+ [cytosol] + Phosphate [cytosol] + Phosphatidylethanolamine (dihexadecanoyl, n-C16:0) [periplasm]. Phosphatidylethanolamine transport via ABC system (n-C16:0, periplasm), encoded by WP_093392490.1 or WP_093395327.1 or WP_093396292.1.
- ATP [cytosol] + H2O [cytosol] + Phosphatidylethanolamine (dihexadec-9enoyl, n-C16:1) [cytosol] -> ADP [cytosol] + H+ [cytosol] + Phosphate [cytosol] + Phosphatidylethanolamine (dihexadec-9enoyl, n-C16:1) [periplasm]. Phosphatidylethanolamine transport via ABC system (n-C16:1, periplasm), encoded by WP_093392490.1 or WP_093395327.1 or WP_093396292.1.
- ATP [cytosol] + H2O [cytosol] + Phosphatidylethanolamine (dioctadecanoyl, n-C18:0) [cytosol] -> ADP [cytosol] + H+ [cytosol] + Phosphate [cytosol] + Phosphatidylethanolamine (dioctadecanoyl, n-C18:0) [periplasm]. Phosphatidylethanolamine transport via ABC system (n-C18:0, periplasm), encoded by WP_093392490.1 or WP_093395327.1 or WP_093396292.1.
- ATP [cytosol] + H2O [cytosol] + Phosphatidylethanolamine (dioctadec-11-enoyl, n-C18:1) [cytosol] -> ADP [cytosol] + H+ [cytosol] + Phosphate [cytosol] + Phosphatidylethanolamine (dioctadec-11-enoyl, n-C18:1) [periplasm]. Phosphatidylethanolamine transport via ABC system (n-C18:1, periplasm), encoded by WP_093392490.1 or WP_093395327.1 or WP_093396292.1.
- ATP [cytosol] + H2O [cytosol] + Phosphatidylglycerol (didodecanoyl, n-C12:0) [cytosol] -> ADP [cytosol] + H+ [cytosol] + Phosphate [cytosol] + Phosphatidylglycerol (didodecanoyl, n-C12:0) [periplasm]. Phosphatidylglycerol transport via ABC system (n-C12:0, periplasm), encoded by WP_093392490.1 or WP_093395327.1.
- ATP [cytosol] + H2O [cytosol] + Phosphatidylglycerol (ditetradecanoyl, n-C14:0) [cytosol] -> ADP [cytosol] + H+ [cytosol] + Phosphate [cytosol] + Phosphatidylglycerol (ditetradecanoyl, n-C14:0) [periplasm]. Phosphatidylglycerol transport via ABC system (n-C14:0, periplasm), encoded by WP_093392490.1 or WP_093395327.1.
- ATP [cytosol] + H2O [cytosol] + Phosphatidylglycerol (ditetradec-7-enoyl, n-C14:1) [cytosol] -> ADP [cytosol] + H+ [cytosol] + Phosphate [cytosol] + Phosphatidylglycerol (ditetradec-7-enoyl, n-C14:1) [periplasm]. Phosphatidylglycerol transport via ABC system (n-C14:1, periplasm), encoded by WP_093392490.1 or WP_093395327.1.
- ATP [cytosol] + H2O [cytosol] + Phosphatidylglycerol (dihexadecanoyl, n-C16:0) [cytosol] -> ADP [cytosol] + H+ [cytosol] + Phosphate [cytosol] + Phosphatidylglycerol (dihexadecanoyl, n-C16:0) [periplasm]. Phosphatidylglycerol transport via ABC system (n-C16:0, periplasm), encoded by WP_093392490.1 or WP_093395327.1.
- ATP [cytosol] + H2O [cytosol] + Phosphatidylglycerol (dihexadec-9-enoyl, n-C16:1) [cytosol] -> ADP [cytosol] + H+ [cytosol] + Phosphate [cytosol] + Phosphatidylglycerol (dihexadec-9-enoyl, n-C16:1) [periplasm]. Phosphatidylglycerol transport via ABC system (n-C16:1, periplasm), encoded by WP_093392490.1 or WP_093395327.1.
- ATP [cytosol] + H2O [cytosol] + Phosphatidylglycerol (dioctadecanoyl, n-C18:0) [cytosol] -> ADP [cytosol] + H+ [cytosol] + Phosphate [cytosol] + Phosphatidylglycerol (dioctadecanoyl, n-C18:0) [periplasm]. Phosphatidylglycerol transport via ABC system (n-C18:0, periplasm), encoded by WP_093392490.1 or WP_093395327.1.
- ATP [cytosol] + H2O [cytosol] + Phosphatidylglycerol (dioctadec-11-enoyl, n-C18:1) [cytosol] -> ADP [cytosol] + H+ [cytosol] + Phosphate [cytosol] + Phosphatidylglycerol (dioctadec-11-enoyl, n-C18:1) [periplasm]. Phosphatidylglycerol transport via ABC system (n-C18:1, periplasm), encoded by WP_093392490.1 or WP_093395327.1.
- ATP [cytosol] + H2O [cytosol] + Phosphatidylglycerophosphate (didodecanoyl, n-C12:0) [cytosol] -> ADP [cytosol] + H+ [cytosol] + Phosphate [cytosol] + Phosphatidylglycerophosphate (didodecanoyl, n-C12:0) [periplasm]. Phosphatidylglycerophosphate transport via ABC system (n-C12:0, periplasm), encoded by WP_093392490.1 or WP_093395327.1 or WP_093396292.1.
- ATP [cytosol] + H2O [cytosol] + Phosphatidylglycerophosphate (ditetradecanoyl, n-C14:0) [cytosol] -> ADP [cytosol] + H+ [cytosol] + Phosphate [cytosol] + Phosphatidylglycerophosphate (ditetradecanoyl, n-C14:0) [periplasm]. Phosphatidylglycerophosphate transport via ABC system (n-C14:0, periplasm), encoded by WP_093392490.1 or WP_093395327.1.
- ATP [cytosol] + H2O [cytosol] + Phosphatidylglycerophosphate (ditetradec-7-enoyl, n-C14:1) [cytosol] -> ADP [cytosol] + H+ [cytosol] + Phosphate [cytosol] + Phosphatidylglycerophosphate (ditetradec-7-enoyl, n-C14:1) [periplasm]. Phosphatidylglycerophosphate transport via ABC system (n-C14:1, periplasm), encoded by WP_093392490.1 or WP_093395327.1.
- ATP [cytosol] + H2O [cytosol] + Phosphatidylglycerophosphate (dihexadecanoyl, n-C16:0) [cytosol] -> ADP [cytosol] + H+ [cytosol] + Phosphate [cytosol] + Phosphatidylglycerophosphate (dihexadecanoyl, n-C16:0) [periplasm]. Phosphatidylglycerophosphate transport via ABC system (n-C16:0, periplasm), encoded by WP_093392490.1 or WP_093395327.1 or WP_093396292.1.
- ATP [cytosol] + H2O [cytosol] + Phosphatidylglycerophosphate (dihexadec-9-enoyl, n-C16:1) [cytosol] -> ADP [cytosol] + H+ [cytosol] + Phosphate [cytosol] + Phosphatidylglycerophosphate (dihexadec-9-enoyl, n-C16:1) [periplasm]. Phosphatidylglycerophosphate transport via ABC system (n-C16:1, periplasm), encoded by WP_093392490.1 or WP_093395327.1 or WP_093396292.1.
- ATP [cytosol] + H2O [cytosol] + Phosphatidylglycerophosphate (dioctadecanoyl, n-C18:0) [cytosol] -> ADP [cytosol] + H+ [cytosol] + Phosphate [cytosol] + Phosphatidylglycerophosphate (dioctadecanoyl, n-C18:0) [periplasm]. Phosphatidylglycerophosphate transport via ABC system (n-C18:0, periplasm), encoded by WP_093392490.1 or WP_093395327.1 or WP_093396292.1.
- ATP [cytosol] + H2O [cytosol] + Phosphatidylglycerophosphate (dioctadec-11-enoyl, n-C18:1) [cytosol] -> ADP [cytosol] + H+ [cytosol] + Phosphate [cytosol] + Phosphatidylglycerophosphate (dioctadec-11-enoyl, n-C18:1) [periplasm]. Phosphatidylglycerophosphate transport via ABC system (n-C18:1, periplasm), encoded by WP_093392490.1 or WP_093395327.1 or WP_093396292.1.
- H2O [cytosol] + Diphosphate [cytosol] -> 2 Phosphate [cytosol] + H+ [periplasm]. Inorganic diphosphatase (one proton translocation) (periplasm) (EC 3.6.1.1), encoded by WP_093395377.1.
- H+ [periplasm] + Propionate (n-C3:0) [periplasm] -> H+ [cytosol] + Propionate (n-C3:0) [cytosol]. H+/Propionate symporter (periplasm), no gene assigned.
- ATP [cytosol] + H2O [cytosol] + L-Proline [periplasm] -> ADP [cytosol] + H+ [cytosol] + Phosphate [cytosol] + L-Proline [cytosol]. L-proline transport via ABC system (periplasm), encoded by (WP_093392692.1 and WP_093394162.1) or (WP_093395178.1 and WP_093395180.1 and WP_093395181.1 and WP_093395183.1).
- H+ [periplasm] + L-Proline [periplasm] <-> H+ [cytosol] + L-Proline [cytosol]. L-proline reversible transport via proton symport (periplasm), no gene assigned.
- ATP [cytosol] + H2O [cytosol] + L-Prolinylglycine [periplasm] -> ADP [cytosol] + H+ [cytosol] + Phosphate [cytosol] + L-Prolinylglycine [cytosol]. L-Prolinylglycine (Pro-Gly) transport via ABC system (periplasm), encoded by WP_093396127.1 and WP_093396129.1 and WP_093396130.1 and WP_093396132.1 and WP_093396133.1.
- ATP [cytosol] + H2O [cytosol] + Putrescine [periplasm] -> ADP [cytosol] + H+ [cytosol] + Phosphate [cytosol] + Putrescine [cytosol]. Putrescine transport via ABC system (periplasm) (EC 3.6.3.31), encoded by WP_093394829.1.
- H+ [periplasm] + Pyruvate [periplasm] <-> H+ [cytosol] + Pyruvate [cytosol]. Pyruvate reversible transport via proton symport (periplasm), no gene assigned.
- ATP [cytosol] + H2O [cytosol] + Salmochelin-S4 [cytosol] -> ADP [cytosol] + H+ [cytosol] + Phosphate [cytosol] + Salmochelin-S4 [periplasm]. Salmochelin S4 transport via ABC system periplasm, no gene assigned.
- Toluene [periplasm] <-> Toluene [cytosol]. Toluene transport via diffusion, no gene assigned.
- H+ [periplasm] + 4-Hydroxybenzoate [periplasm] <-> 4-Hydroxybenzoate [cytosol] + H+ [cytosol]. UHBZ1t LPAREN pp RPAREN, no gene assigned.
- ATP [cytosol] + H2O [cytosol] + L-Valine [periplasm] -> ADP [cytosol] + H+ [cytosol] + Phosphate [cytosol] + L-Valine [cytosol]. L-valine transport via ABC system (periplasm), encoded by (WP_093395178.1 and WP_093395180.1 and WP_093395181.1 and WP_093395183.1) or (WP_093393370.1 and WP_093396118.1 and WP_093396119.1 and WP_093396121.1 and WP_093396122.1).
- H+ [periplasm] + L-Valine [periplasm] <-> H+ [cytosol] + L-Valine [cytosol]. L-valine reversible transport via proton symport (periplasm), no gene assigned.
- H+ [periplasm] + Arsenate [periplasm] <-> Arsenate [cytosol] + H+ [cytosol]. Arsenate reversible transport via symport (periplasm), no gene assigned.
- Arsenate [cytosol] + Sodium [periplasm] -> Sodium [cytosol] + Arsenate [periplasm]. Arsenate transporter via sodium antiport (periplasm), encoded by WP_093396325.1.
- ATP [cytosol] + H2O [cytosol] + L-Cysteine [periplasm] -> ADP [cytosol] + L-Cysteine [cytosol] + H+ [cytosol] + Phosphate [cytosol]. L-cysteine uptake via ABC system (periplasm) (EC 3.6.3.21), encoded by WP_093394687.1 and WP_093394689.1 and WP_093395759.1.
- L-Cysteine [cytosol] -> L-Cysteine [periplasm]. L-cysteine export via facilitated transport, encoded by WP_093392731.1.
- H+ [cytosol] + Indole [cytosol] -> H+ [periplasm] + Indole [periplasm]. Indole transport via proton symport, irreversible (periplasm), encoded by WP_093394083.1 or (WP_093394081.1 and WP_093394083.1) or (WP_093394081.1 and WP_093394083.1 and WP_093395893.1).
- H+ [periplasm] + Indole [periplasm] <-> H+ [cytosol] + Indole [cytosol]. Indole transport via proton symport, reversible (periplasm), no gene assigned.